Organism: Shimia thalassica. Proteins placed by automatic annotation (unreviewed entries).

Sub-pathway: (S)-malate from isocitrate
Step 2 of 2: malate synthase (EC 2.3.3.9). Genes: glcB (PH7735_01157, A0A0P1I4V8)
  glyoxylate + acetyl-CoA + H2O = (S)-malate + CoA + H(+) [RHEA:18181]

Pathway: glyoxylate cycle (carbohydrate metabolism) in Shimia thalassica.
